One subsystem of AGORA2 Escherichia coli ERR2221221, a genome-scale metabolic model of Escherichia coli ERR2221221, version 2.01: 8 reactions and 9 genes.

1. (S)-3-Hydroxybutanoyl-coa[c] 3-epimerase, EC 5.1.2.3
   (S)-3-hydroxybutanoyl-CoA(4-) ⇌ (R)-3-hydroxybutanoyl-CoA(4-)  (cytosol)
   Genes: ERR2221221.contigs.RAST.CDS.1097 or ERR2221221.contigs.RAST.CDS.4731
   MetaNetX MNXR6494

2. Acetyl-CoA:acetoacetyl-CoA transferase, reversible, EC 2.8.3.8
   Acetoacetyl-CoA + Acetate ⇌ Acetoacetate + Acetyl-CoA  (cytosol)
   Genes: (ERR2221221.contigs.RAST.CDS.3945 or ERR2221221.contigs.RAST.CDS.4603) and (ERR2221221.contigs.RAST.CDS.4604 or ERR2221221.contigs.RAST.CDS.3945)
   MetaNetX MNXR340

3. Acetyl-CoA:butyrate-CoA transferase, reversible, EC 2.8.3.8
   Acetate + Butanoyl-CoA ⇌ Acetyl-CoA + Butyrate  (cytosol)
   Genes: (ERR2221221.contigs.RAST.CDS.4604 or ERR2221221.contigs.RAST.CDS.3945) and (ERR2221221.contigs.RAST.CDS.4603 or ERR2221221.contigs.RAST.CDS.3945)
   MetaNetX MNXR980

4. glutaryl-CoA dehydrogenase, EC 1.3.8.6
   FAD + glutaryl-CoA(5-) + H+ → crotonoyl-CoA(4-) + CO2 + FADH2  (cytosol)
   MetaNetX MNXR83034

5. acyl-CoA dehydrogenase (butanoyl-CoA), EC 1.3.8.1
   crotonoyl-CoA(4-) + H+ + NADH ⇌ Butanoyl-CoA + NAD+  (cytosol)
   Genes: ERR2221221.contigs.RAST.CDS.2542
   MetaNetX MNXR410

6. malate decarboxylating oxidoreductase (decarboxylating), EC 1.1.1.83
   D-Malate + NAD+ → CO2 + NADH + Pyruvate  (cytosol)
   Genes: ERR2221221.contigs.RAST.CDS.3836 and ERR2221221.contigs.RAST.CDS.3836
   MetaNetX MNXR3382

7. succinate-semialdehyde dehydrogenase (NAD), reversible, EC 1.2.1.16, 1.2.1.24
   H2O + NAD+ + Succinic semialdehyde ⇌ 2 H+ + NADH + Succinate  (cytosol)
   Genes: ERR2221221.contigs.RAST.CDS.4079
   MetaNetX MNXR4909

8. succinate-semialdehyde dehydrogenase (NADP), reversible, EC 1.2.1.16
   H2O + NADP+ + Succinic semialdehyde ⇌ 2 H+ + NADPH + Succinate  (cytosol)
   Genes: ERR2221221.contigs.RAST.CDS.2936
   MetaNetX MNXR4910

Subsystem: Butanoate metabolism